Thiamine diphosphate biosynthesis in Pasteurella multocida subsp. multocida str. Pm70

Class: Cofactor biosynthesis. Proteins placed by automatic annotation (unreviewed entries).

Sub-pathway: thiamine diphosphate from thiamine phosphate
Step 1 of 1: thiamine-phosphate kinase (EC 2.7.4.16). Genes: thiL (PM0729, Q9CMT0)
  thiamine phosphate + ATP = thiamine diphosphate + ADP [RHEA:15913]

Not placed at a step:
Member: aminopyrimidine aminohydrolase (EC 3.5.99.2). Genes: PM1264 (Q9CLH0)
  4-amino-5-aminomethyl-2-methylpyrimidine + H2O = 4-amino-5-hydroxymethyl-2-methylpyrimidine + NH4(+) [RHEA:31799]
  thiamine + H2O = 5-(2-hydroxyethyl)-4-methylthiazole + 4-amino-5-hydroxymethyl-2-methylpyrimidine + H(+) [RHEA:17509]
Other members. Genes: thiD (PM1261, Q9CLH2)
